Aromatic Compound degradation in Bordetella bronchialis AU3182
Subsystem of EMBL GEMs Bordetella bronchialis AU3182, a genome-scale metabolic model of Bordetella bronchialis AU3182. It holds 8 reactions and 6 genes.
The model file names no subsystems; reactions are grouped by the subsystem or pathway that their identifiers have in BiGG, VMH, KEGG or MetaCyc, so a group may be only a fragment of its pathway.

1. Benzoylsuccinyl-CoA thiolase (BSCT)
   Coenzyme A + 4 H+ + O-Succinylbenzoyl-CoA <=> Succinyl-CoA + Benzoyl-CoA  (cytosol)

2. Succinyl:benzoate CoA transferase (SUCBZT1)
   4 H+ + Succinyl-CoA + Benzoate <=> Succinate + Benzoyl-CoA  (cytosol)
   Genes: WP_082993788.1

3. Succinyl:4-hydroxybenzoate CoA transferase (SUCBZT2)
   4-Hydroxybenzoate + Succinyl-CoA <=> Succinate + 4 hydroxybenoyl CoA  (cytosol)
   Genes: WP_082993788.1

4. 4-hydroxybenzoylCoA reducatse (4HBZR)
   6 H+ + 4 hydroxybenoyl CoA + Ferredoxin (reduced form 4:2) => H2O + Benzoyl-CoA + Ferredoxin (oxidized form 4:2)  (cytosol)
   Genes: WP_066342695.1 and WP_066348213.1 and WP_082993609.1

5. Benzaldehyde dehydrogenase (BZDH), EC 1.2.1.29
   H2O + Nicotinamide adenine dinucleotide + Benzaldehyde => 2 H+ + Nicotinamide adenine dinucleotide - reduced + Benzoate  (cytosol)
   Genes: WP_066344346.1

6. Benzoate CoA ligase (BCOALIG), EC 6.2.1.25
   ATP + Coenzyme A + 4 H+ + Benzoate => AMP + Diphosphate + Benzoyl-CoA  (cytosol)
   Genes: WP_066345152.1

7. VNDH 2 (VNDH_2), EC 1.2.1.64
   H2O + Nicotinamide adenine dinucleotide + 4-Hydroxybenzaldehyde => 4-Hydroxybenzoate + 2 H+ + Nicotinamide adenine dinucleotide - reduced  (cytosol)
   Genes: WP_066344346.1

8. 4-hydroxybenzoate--coenzyme A ligase (BCOALIG2), EC 6.2.1.27
   4-Hydroxybenzoate + ATP + Coenzyme A => AMP + Diphosphate + 4 hydroxybenoyl CoA  (cytosol)
   Genes: WP_066345152.1